RNA processing > organelle machinery > pre-mRNA splicing > plastidial RNA splicing > group-II intron splicing > cPTH splicing factor
Pisum sativum, MapMan bin assignment (PLAZA 5.0)

Identifier: 16.11.4.1.1.10
Parent bin: RNA processing > organelle machinery > pre-mRNA splicing > plastidial RNA splicing > group-II intron splicing

Genes assigned to this bin (1):
- Psat7g012280
